# Glycosphingolipid biosynthesis - ganglio series - Contarinia nasturtii (swede midge)
KEGG pathway cns00604
Organism: Contarinia nasturtii (swede midge) (Eukaryotes > Animals > Insects > Diptera)
Derived from the reference map by orthology, which does not show that the pathway is active here.
Class: Metabolism > Glycan biosynthesis and metabolism

[Reactions]
* GM1 => GM2. GM1 + H2O <=> GM2 + D-Galactose (R06010, EC 3.2.1.23). Catalysed by beta-galactosidase: 116345112, 116349096.
* GM2 => GM3. GM2 + H2O <=> GM3 + N-Acetyl-D-galactosamine (R06004, EC 3.2.1.52). Catalysed by hexosaminidase: 116338012, Hexo1 (116345937), Hexo2 (116346356), 116350073.

[Other genes on the map]
* 116339042: acetyl-coenzyme A transporter 1 [K03372; EC 2.3.1.-]
